# O-Antigen nucleotide sugar biosynthesis - Fusobacterium nucleatum subsp. nucleatum ATCC 25586
KEGG pathway fnu00541
Organism: Fusobacterium nucleatum subsp. nucleatum ATCC 25586 (Prokaryotes > Bacteria > Fusobacteriota > Fusobacterium)
Genes are placed on KEGG's reference pathway by orthology. The organism may not use every step.
Class: Metabolism > Glycan biosynthesis and metabolism

[dTDP-L-Rha biosynthesis, Glc-1P => dTDP-L-Rha (module M00793, partly present)]
(1) D-Glucose 1-phosphate => dTDP-glucose. Reaction R02328. No gene is listed for this step.
(2) dTDP-glucose => dTDP-4-oxo-6-deoxy-D-glucose. dTDP-glucose <=> dTDP-4-oxo-6-deoxy-D-glucose + H2O (R06513, EC 4.2.1.46). Catalysed by dTDP-glucose 4,6-dehydratase: FN1667, FN1299.
(3) dTDP-4-oxo-6-deoxy-D-glucose <=> dTDP-4-dehydro-beta-L-rhamnose (R06514, EC 5.1.3.13). Catalysed by dTDP-4-dehydrorhamnose 3,5-epimerase: FN1699.
(4) dTDP-4-dehydro-beta-L-rhamnose => dTDP-L-rhamnose. dTDP-L-rhamnose + NADP+ <=> dTDP-4-dehydro-beta-L-rhamnose + NADPH + H+ (R02777, EC 1.1.1.133). Catalysed by dTDP-4-dehydrorhamnose reductase: FN1685, FN1698.

[Further reactions]
  UDP-N-acetyl-alpha-D-glucosamine => UDP-2-acetamido-2,6-dideoxy-beta-L-arabino-hexos-4-ulose. UDP-N-acetyl-alpha-D-glucosamine <=> UDP-2-acetamido-2,6-dideoxy-beta-L-arabino-hexos-4-ulose + H2O (R09697, EC 4.2.1.115). Catalysed by UDP-N-acetylglucosamine 4,6-dehydratase: FN1689.
  D-Glucose 1-phosphate <=> UDP-glucose. UTP + D-Glucose 1-phosphate <=> Diphosphate + UDP-glucose (R00289, EC 2.7.7.9). Catalysed by UTP--glucose-1-phosphate uridylyltransferase: FN1266.
  N-Acetyl-alpha-D-glucosamine 1-phosphate => UDP-N-acetyl-alpha-D-glucosamine. UTP + N-Acetyl-alpha-D-glucosamine 1-phosphate <=> Diphosphate + UDP-N-acetyl-alpha-D-glucosamine (R00416, EC 2.7.7.23). Catalysed by bifunctional UDP-N-acetylglucosamine pyrophosphorylase / glucosamine-1-phosphate N-acetyltransferase: FN1991.

[Other genes on the map]
  FN2109: UDP-glucose 4-epimerase [K01784; EC 5.1.3.2]
  FN0378: UDP-glucose 4-epimerase [K01784; EC 5.1.3.2]

[Modules complete in this genome]
  CMP-KDO biosynthesis, ribulose-5P => CMP-KDO (M00063)
